Pathway: Ribosome biogenesis in eukaryotes - Francisella salimarina
KEGG pathway fsr03008
Organism: Francisella salimarina (Prokaryotes > Bacteria > other Gammaproteobacteria > Francisella)
Derived from the reference map by orthology, which does not show that the pathway is active here.
Class: Genetic Information Processing > Translation

Ribosomes are the cellular factories responsible for making proteins. In eukaryotes, ribosome biogenesis involves the production and correct assembly of four rRNAs and about 80 ribosomal proteins. It requires hundreds of factors not present in the mature particle. In the absence of these proteins, ribosome biogenesis is stalled and cell growth is terminated even under optimal growth conditions. The primary pre-rRNA transcript is assembled into the 90S pre-ribosome, which contains both 40S and 60S assembly factors. Within this complex, the pre-rRNA is cleaved. pre-60S ribosomes are subjected to several sequential processing steps in the nucleoplasm involving numerous assembly intermediates before it is exported to the cytoplasm and matured into the 60S ribosomal subunit. The pre-40S ribosome is matured to the small ribosomal subunit in the cytoplasm by cleavage.

Genes
* rnc (KQR59_07635): ribonuclease III [K03685; EC 3.1.26.3]
* orn (KQR59_00275): oligoribonuclease [K13288; EC 3.1.-.-]
